Iron-sulfur cluster biosynthesis in Hymenobacter psychrophilus

Class: Cofactor biosynthesis. Proteins placed by automatic annotation (unreviewed entries).

Member: cysteine desulfurase (EC 2.8.1.7). Genes: iscS (SAMN04488069_10154, A0A1H3AV06)
  (sulfur carrier)-H + L-cysteine = (sulfur carrier)-SH + L-alanine [RHEA:43892]
